One subsystem of AGORA2 Cellulomonas massiliensis MGYG HGUT 01416, a genome-scale metabolic model of Cellulomonas massiliensis MGYG HGUT 01416, version 2.01: 26 reactions and 19 genes.

1. (R)-2,3-Dihydroxy-3-methylpentanoate:NADP+ oxidoreductase, EC 1.1.1.86
   (R)-2,3-Dihydroxy-3-methylpentanoate + NADP+ ⇌ (R)-3-Hydroxy-3-methyl-2-oxopentanoate + H+ + NADPH  (cytosol)
   Genes: Cellulomonas_massiliensis_MGYG_HGUT_01416__.RAST.CDS.3120

2. (S)-2-Aceto-2-hydroxybutanoate isomerase, EC 1.1.1.86, 5.4.99.3
   (S)-2-Aceto-2-hydroxybutanoate ⇌ (R)-3-Hydroxy-3-methyl-2-oxopentanoate  (cytosol)
   Genes: Cellulomonas_massiliensis_MGYG_HGUT_01416__.RAST.CDS.3120

3. (S)-2-methylbutanoyl-CoA:enzyme N6-(dihydrolipoyl)lysine S-(2-methylbutanoyl)transferase, EC 2.3.1.168
   2-methylbutanoyl-CoA(4-) + dihydrolipoamide ⇌ S-(2-Methylbutanoyl)-dihydrolipoamide + CoA  (cytosol)
   Genes: Cellulomonas_massiliensis_MGYG_HGUT_01416__.RAST.CDS.2195

4. 3-methylbutanoyl-CoA:enzyme N6-(dihydrolipoyl)lysine, EC 2.3.1.168
   dihydrolipoamide + Isovaleryl-CoA ⇌ S-(2-Methylbutanoyl)-dihydrolipoamide + CoA  (cytosol)
   Genes: Cellulomonas_massiliensis_MGYG_HGUT_01416__.RAST.CDS.2195

5. (S)-2-methylbutanoyl-CoA:oxygen 2,3-oxidoreductase, EC 1.3.8.1
   2 2-methylbutanoyl-CoA(4-) + O2 → 2 2-methylcrotonoyl-CoA(4-) + 2 H2O  (cytosol)
   Genes: Cellulomonas_massiliensis_MGYG_HGUT_01416__.RAST.CDS.2528

6. dihydroxy-acid dehydratase (2,3-dihydroxy-3-methylbutanoate), EC 4.2.1.9
   (R)-2,3-Dihydroxy-3-methylbutanoate → 3-methyl-2-oxobutanoate + H2O  (cytosol)
   Genes: Cellulomonas_massiliensis_MGYG_HGUT_01416__.RAST.CDS.3128 or Cellulomonas_massiliensis_MGYG_HGUT_01416__.RAST.CDS.3129

7. 3-methyl-2-oxobutanoate synthase, EC 2.3.3.13, 4.1.3.12
   3-Carboxy-3-hydroxy-4-methylpentanoate + CoA + H+ ⇌ 3-methyl-2-oxobutanoate + Acetyl-CoA + H2O  (cytosol)
   Genes: Cellulomonas_massiliensis_MGYG_HGUT_01416__.RAST.CDS.2107

8. Valine Transaminase, EC 2.6.1.42, 2.6.1.6
   2-Oxoglutarate + L-valine ⇌ 3-methyl-2-oxobutanoate + L-glutamate  (cytosol)
   Genes: Cellulomonas_massiliensis_MGYG_HGUT_01416__.RAST.CDS.3117

9. Valine-pyruvate aminotransferase, reversible, EC 2.6.1.66
   Pyruvate + L-valine ⇌ 3-methyl-2-oxobutanoate + L-alanine  (cytosol)
   Genes: Cellulomonas_massiliensis_MGYG_HGUT_01416__.RAST.CDS.897

10. Isoleucine Transaminase, EC 2.6.1.42
   2-Oxoglutarate + L-isoleucine ⇌ 3-methyl-2-oxopentanoate + L-glutamate  (cytosol)
   Genes: Cellulomonas_massiliensis_MGYG_HGUT_01416__.RAST.CDS.3117

11. Leucine Transaminase, EC 2.6.1.42, 2.6.1.6, 2.6.1.67
   2-Oxoglutarate + L-leucine ⇌ 4-methyl-2-oxopentanoate + L-glutamate  (cytosol)
   Genes: Cellulomonas_massiliensis_MGYG_HGUT_01416__.RAST.CDS.3117

12. 2-oxoisovalerate dehydrogenase (acylating; 4-methyl-2-oxopentaoate), EC 1.2.1.25
   4-methyl-2-oxopentanoate + CoA + NAD+ ⇌ CO2 + Isovaleryl-CoA + NADH  (cytosol)

13. Dihydroxy-acid dehydratase (2,3-dihydroxy-3-methylpentanoate), EC 4.2.1.9
   (R)-2,3-Dihydroxy-3-methylpentanoate → 3-methyl-2-oxopentanoate + H2O  (cytosol)
   Genes: Cellulomonas_massiliensis_MGYG_HGUT_01416__.RAST.CDS.3129 or Cellulomonas_massiliensis_MGYG_HGUT_01416__.RAST.CDS.3128

14. 2-methylpropanoyl-coa[c]:enzyme N6-(dihydrolipoyl)lysine, EC 2.3.1.168
   dihydrolipoamide + isobutyryl-CoA(4-) ⇌ S-(2-Methylpropanoyl)-dihydrolipoamide + CoA  (cytosol)
   Genes: Cellulomonas_massiliensis_MGYG_HGUT_01416__.RAST.CDS.2195

15. 3 hydroxyisobutyrate dehydrogenase, EC 1.1.1.31
   3-hydroxy-2-methylpropanoate + NAD+ → 2-methyl-3-oxopropanoate + H+ + NADH  (cytosol)
   Genes: Cellulomonas_massiliensis_MGYG_HGUT_01416__.RAST.CDS.2281

16. 3-isopropylmalate dehydrogenase (EC 1.1.1.85)
   3-Carboxy-2-hydroxy-4-methylpentanoate + NAD+ ⇌ 3-Carboxy-4-methyl-2-oxopentanoate + H+ + NADH  (cytosol)
   Genes: Cellulomonas_massiliensis_MGYG_HGUT_01416__.RAST.CDS.3118

17. 3-isopropylmalate dehydratase, EC 4.2.1.33
   3-Carboxy-2-hydroxy-4-methylpentanoate ⇌ 2-Isopropylmaleate + H2O  (cytosol)
   Genes: Cellulomonas_massiliensis_MGYG_HGUT_01416__.RAST.CDS.1963 or Cellulomonas_massiliensis_MGYG_HGUT_01416__.RAST.CDS.1962 or (Cellulomonas_massiliensis_MGYG_HGUT_01416__.RAST.CDS.1963 and Cellulomonas_massiliensis_MGYG_HGUT_01416__.RAST.CDS.1962)

18. 2-isopropylmalate hydratase, EC 4.2.1.33
   2-Isopropylmaleate + H2O ⇌ 3-Carboxy-3-hydroxy-4-methylpentanoate  (cytosol)
   Genes: Cellulomonas_massiliensis_MGYG_HGUT_01416__.RAST.CDS.1963 or Cellulomonas_massiliensis_MGYG_HGUT_01416__.RAST.CDS.1962 or (Cellulomonas_massiliensis_MGYG_HGUT_01416__.RAST.CDS.1963 and Cellulomonas_massiliensis_MGYG_HGUT_01416__.RAST.CDS.1962)

19. ketol-acid reductoisomerase (2,3-dihydroxy-3-methylbutanoate), EC 1.1.1.86
   (R)-2,3-Dihydroxy-3-methylbutanoate + NADP+ ⇌ (S)-2-Acetolactate + H+ + NADPH  (cytosol)
   Genes: Cellulomonas_massiliensis_MGYG_HGUT_01416__.RAST.CDS.3120

20. 2-Acetolactate pyruvate-lyase (carboxylating), EC 2.2.1.6
   (S)-2-Acetolactate + Thiamine diphosphate ⇌ Hydroxy ethyl Thiamin diphosphate + Pyruvate  (cytosol)
   Genes: Cellulomonas_massiliensis_MGYG_HGUT_01416__.RAST.CDS.3121 and Cellulomonas_massiliensis_MGYG_HGUT_01416__.RAST.CDS.3122

21. (S)-2-Aceto-2-hydroxybutanoate pyruvate-lyase (carboxylating), EC 2.2.1.6
   2-Oxobutanoate + Hydroxy ethyl Thiamin diphosphate ⇌ (S)-2-Aceto-2-hydroxybutanoate + Thiamine diphosphate  (cytosol)
   Genes: Cellulomonas_massiliensis_MGYG_HGUT_01416__.RAST.CDS.3121 and Cellulomonas_massiliensis_MGYG_HGUT_01416__.RAST.CDS.3122

22. pyruvatethiamin diphosphate acetaldehydetransferase, EC 2.2.1.6
   H+ + Pyruvate + Thiamine diphosphate → CO2 + Hydroxy ethyl Thiamin diphosphate  (cytosol)
   Genes: (Cellulomonas_massiliensis_MGYG_HGUT_01416__.RAST.CDS.3121 and Cellulomonas_massiliensis_MGYG_HGUT_01416__.RAST.CDS.3122) or Cellulomonas_massiliensis_MGYG_HGUT_01416__.RAST.CDS.2149 or (Cellulomonas_massiliensis_MGYG_HGUT_01416__.RAST.CDS.704 and Cellulomonas_massiliensis_MGYG_HGUT_01416__.RAST.CDS.703)

23. Lipoamide synthase, EC 1.2.4.1
   S-Acetyldihydrolipoamide + Thiamine diphosphate → Hydroxy ethyl Thiamin diphosphate + lipoamide  (cytosol)
   Genes: Cellulomonas_massiliensis_MGYG_HGUT_01416__.RAST.CDS.2149 or (Cellulomonas_massiliensis_MGYG_HGUT_01416__.RAST.CDS.704 and Cellulomonas_massiliensis_MGYG_HGUT_01416__.RAST.CDS.703)

24. (S)-2-Acetolactate isomerase, EC 5.4.99.3, 1.1.1.86
   (S)-2-Acetolactate ⇌ 2-Oxo-3-hydroxyisovalerate  (cytosol)
   Genes: Cellulomonas_massiliensis_MGYG_HGUT_01416__.RAST.CDS.3120

25. ketol-acid reductoisomerase (2,3-dihydroxy-3-methylbutanoate), EC 1.1.1.86
   (R)-2,3-Dihydroxy-3-methylbutanoate + NADP+ ⇌ 2-Oxo-3-hydroxyisovalerate + H+ + NADPH  (cytosol)
   Genes: Cellulomonas_massiliensis_MGYG_HGUT_01416__.RAST.CDS.3120

26. 2-Methylacetyl-CoA thiolase, EC 2.3.1.16
   2-methylacetoacetyl-CoA(4-) + CoA → Acetyl-CoA + Propanoyl-CoA  (cytosol)
   Genes: Cellulomonas_massiliensis_MGYG_HGUT_01416__.RAST.CDS.355 or Cellulomonas_massiliensis_MGYG_HGUT_01416__.RAST.CDS.2282

Subsystem: Valine, leucine, and isoleucine metabolism